One subsystem of EMBL GEMs Lutibacter oricola DSM 24956, a genome-scale metabolic model of Lutibacter oricola DSM 24956: 6 reactions and 6 genes.
The model file names no subsystems; reactions are grouped by the subsystem or pathway that their identifiers have in BiGG, VMH, KEGG or MetaCyc, so a group may be only a fragment of its pathway.

- ATP + Deamino-NAD+ + L-Glutamine + H2O => AMP + L-Glutamate + H+ + NAD+ + Diphosphate in the cytosol. Nicotinate-mononucleotide adenylyltransferase (EC 6.3.5.1), encoded by WP_090119727.1.
- H2O + NMN => Phosphate + N Ribosylnicotinamide C11H15N2O5 in the cytosol. Nicotinamide ribonucleotide phosphohydrolase (EC 3.1.3.5), encoded by WP_090120116.1 or WP_090121343.1 or WP_090123830.1.
- Phosphate + N Ribosylnicotinamide C11H15N2O5 <=> H+ + Nicotinamide + Alpha-D-Ribose 1-phosphate in the cytosol. Purine nucleoside phosphorylase (EC 2.4.2.1), encoded by WP_090120929.1 or WP_090123513.1.
- H+ + Nicotinate + Alpha-D-Ribose 1-phosphate => Phosphate + Nicotinate D-ribonucleoside in the cytosol. Nucleotide phosphatase (EC 2.4.2.1), encoded by WP_090123513.1.
- ATP + Nicotinate D-ribonucleoside => ADP + H+ + Nicotinate D-ribonucleotide in the cytosol. Nicotinate D-ribonucleotide synthase (ATP) (EC 2.7.1.173), encoded by WP_090121343.1 or WP_090123830.1.
- H2O + Nicotinate D-ribonucleotide => Phosphate + Nicotinate D-ribonucleoside in the cytosol. 5'-nucleotidase (EC 3.1.3.5), encoded by WP_090120116.1 or WP_090121343.1.

Subsystem: NAD Metabolism